Organism: Jeotgalibacillus malaysiensis. Proteins placed by automatic annotation (unreviewed entries).

Member: ribonucleoside-diphosphate reductase (EC 1.17.4.1). Genes: JMA_10610 (A0A0B5APF9), JMA_10620 (A0A0B5AQN4), JMA_42530 (A0A0B5ATN1), JMA_42510 (A0A0B5AYH9)
  a 2'-deoxyribonucleoside 5'-diphosphate + [thioredoxin]-disulfide + H2O = a ribonucleoside 5'-diphosphate + [thioredoxin]-dithiol [RHEA:23252]

Pathway: DNA replication (genetic information processing) in Jeotgalibacillus malaysiensis.
